Malonyl-CoA biosynthesis in Pseudomonas anguilliseptica

Class: Lipid metabolism. Proteins placed by automatic annotation (unreviewed entries).

Sub-pathway: malonyl-CoA from acetyl-CoA
Step 1 of 1: biotin carboxylase (EC 6.3.4.14). Genes: SAMN05421553_0675 (A0A1H4RKX2)
  N(6)-biotinyl-L-lysyl-[protein] + hydrogencarbonate + ATP = N(6)-carboxybiotinyl-L-lysyl-[protein] + ADP + phosphate + H(+) [RHEA:13501]
Step 1 of 1: acetyl-CoA carboxytransferase (EC 2.1.3.15). Genes: accA (SAMN05421553_3056, A0A1H5CG77), accD (SAMN05421553_3387, A0A1H5DQQ8)
  N(6)-carboxybiotinyl-L-lysyl-[protein] + acetyl-CoA = N(6)-biotinyl-L-lysyl-[protein] + malonyl-CoA [RHEA:54728]
